# Cyanoamino acid metabolism - Reichenbachiella carrageenanivorans
KEGG pathway rcg00460
Organism: Reichenbachiella carrageenanivorans (Prokaryotes > Bacteria > Bacteroidota > Reichenbachiella)
The steps and any description are KEGG's general ones. This genome's genes are matched to them by orthology.
Class: Metabolism > Metabolism of other amino acids

[Reactions]
* L-Asparagine => L-Aspartate. L-Asparagine + H2O <=> L-Aspartate + Ammonia (R00485, EC 3.5.1.1). Catalysed by L-asparaginase: N7E81_16155.
* 3-Cyano-L-alanine => gamma-Glutamyl-beta-cyanoalanine. 3-Cyano-L-alanine + L-Glutamate <=> gamma-Glutamyl-beta-cyanoalanine + H2O (R03970, EC 2.3.2.2). Catalysed by gamma-glutamyltranspeptidase / glutathione hydrolase: ggt (N7E81_11735).
* 3-Aminopropiononitrile => gamma-Glutamyl-beta-aminopropiononitrile. 3-Aminopropiononitrile + L-Glutamate <=> gamma-Glutamyl-beta-aminopropiononitrile + H2O (R03971, EC 2.3.2.2). Catalysed by gamma-glutamyltranspeptidase / glutathione hydrolase: ggt.
* Dhurrin => (S)-4-Hydroxymandelonitrile. Dhurrin + H2O <=> (S)-4-Hydroxymandelonitrile + beta-D-Glucose (R10035, EC 3.2.1.21). Catalysed by beta-glucosidase: N7E81_01760, N7E81_09240, N7E81_10790, N7E81_12805, bglX (N7E81_17550); beta-glucosidase: N7E81_10300.
* Glycine <=> L-Serine. 5,10-Methylenetetrahydrofolate + Glycine + H2O <=> Tetrahydrofolate + L-Serine (R00945, EC 2.1.2.1). Catalysed by glycine hydroxymethyltransferase: N7E81_06755.
* Prunasin => Mandelonitrile. Prunasin + H2O <=> Mandelonitrile + D-Glucose (R02558, EC 3.2.1.21). Catalysed by beta-glucosidase: N7E81_01760, N7E81_09240, N7E81_10790, N7E81_12805, bglX; beta-glucosidase: N7E81_10300.
* Amygdalin => Prunasin. Prunasin + D-Glucose <=> Amygdalin + H2O (R02985, EC 3.2.1.21). Catalysed by beta-glucosidase: N7E81_01760, N7E81_09240, N7E81_10790, N7E81_12805, bglX; beta-glucosidase: N7E81_10300.
* Lotaustralin => (2R)-2-Hydroxy-2-methylbutanenitrile. Lotaustralin + H2O <=> (2R)-2-Hydroxy-2-methylbutanenitrile + beta-D-Glucose (R10039, EC 3.2.1.21). Catalysed by beta-glucosidase: N7E81_01760, N7E81_09240, N7E81_10790, N7E81_12805, bglX; beta-glucosidase: N7E81_10300.
* Linamarin => Acetone cyanohydrin. Linamarin + H2O <=> Acetone cyanohydrin + beta-D-Glucose (R10040, EC 3.2.1.21). Catalysed by beta-glucosidase: N7E81_01760, N7E81_09240, N7E81_10790, N7E81_12805, bglX; beta-glucosidase: N7E81_10300.
